One subsystem of EMBL GEMs Streptomyces melanosporofaciens DSM 40318, a genome-scale metabolic model of Streptomyces melanosporofaciens DSM 40318: 105 reactions and 108 genes.
The model file names no subsystems; reactions are grouped by the subsystem or pathway that their identifiers have in BiGG, VMH, KEGG or MetaCyc, so a group may be only a fragment of its pathway.

1. 2  hydroxymethyl phenol transport inout via proton symport
   H+ [extracellular space] + 2 Hydroxymethyl phenol [extracellular space] ⇌ H+ [cytosol] + 2 Hydroxymethyl phenol [cytosol]

2. 2 Phosphoglycolate transport inout via proton symport
   H+ [extracellular space] + 2-Phosphoglycolate [extracellular space] ⇌ 2-Phosphoglycolate [cytosol] + H+ [cytosol]

3. 3  AMP transport inout via proton symport
   3'-AMP [extracellular space] + H+ [extracellular space] ⇌ H+ [cytosol] + 3'-AMP [cytosol]

4. 3  CMP transport in via proton symport
   3'-cmp [extracellular space] + H+ [extracellular space] ⇌ H+ [cytosol] + 3'-cmp [cytosol]

5. Guanosine 3  phsophate transport inout via proton symport
   3'-GMP [extracellular space] + H+ [extracellular space] ⇌ H+ [cytosol] + 3'-GMP [cytosol]

6. 3  UMP transport in via proton symport
   3'-UMP [extracellular space] + H+ [extracellular space] ⇌ H+ [cytosol] + 3'-UMP [cytosol]

7. L arabinitol transport via passive diffusion
   L Arabinitol [extracellular space] ⇌ L Arabinitol [cytosol]

8. N-Acetyl-D-glucosamine transport via PEP:Pyr PTS
   Phosphoenolpyruvate [cytosol] + N-Acetyl-D-glucosamine [extracellular space] → N-Acetyl-D-glucosamine 6-phosphate [cytosol] + Pyruvate [cytosol]
   Genes: WP_014061042.1

9. ACYSBMNt
   Acetyl-cystine-bimane [cytosol] ⇌ Acetyl-cystine-bimane [extracellular space]

10. Adenosine transport in via proton symport
   Adenosine [extracellular space] + H+ [extracellular space] → Adenosine [cytosol] + H+ [cytosol]
   Genes: WP_093462381.1

11. L-arabinose transport via ABC system, EC 3.6.3.17
   ATP [cytosol] + H2O [cytosol] + L-Arabinose [extracellular space] → ADP [cytosol] + L-Arabinose [cytosol] + H+ [cytosol] + Phosphate [cytosol]
   Genes: WP_093470243.1 or (WP_078639616.1 and WP_093466906.1 and WP_093467905.1)

12. L-arabinose transport via proton symport
   L-Arabinose [extracellular space] + H+ [extracellular space] ⇌ L-Arabinose [cytosol] + H+ [cytosol]
   Genes: WP_093469459.1

13. Arbutin transport via PEPPyr PTS
   Phosphoenolpyruvate [cytosol] + Arbutin [extracellular space] → Arbutin 6-phosphate [cytosol] + Pyruvate [cytosol]

14. L asparagine reversible transport via proton symport
   L-Asparagine [extracellular space] + H+ [extracellular space] ⇌ L-Asparagine [cytosol] + H+ [cytosol]
   Genes: WP_093469100.1

15. Beta Alanine transport in via proton symport
   Beta-Alanine [extracellular space] + H+ [extracellular space] → Beta-Alanine [cytosol] + H+ [cytosol]
   Genes: WP_093461796.1

16. BMNt
   Bimane [cytosol] ⇌ Bimane [extracellular space]

17. R R  butanediol transport
   R R 2 3 Butanediol [cytosol] ⇌ R R 2 3 Butanediol [extracellular space]

18. Butanesulfonate transport via ABC system
   ATP [cytosol] + H2O [cytosol] + Butanesulfonate [extracellular space] → ADP [cytosol] + H+ [cytosol] + Phosphate [cytosol] + Butanesulfonate [cytosol]
   Genes: WP_059148245.1 and WP_093469402.1 and WP_093470055.1

19. Choline transport via ABC system
   ATP [cytosol] + H2O [cytosol] + Choline [extracellular space] → ADP [cytosol] + Choline [cytosol] + H+ [cytosol] + Phosphate [cytosol]
   Genes: WP_093462374.1 and WP_093462376.1 and WP_093462378.1 and WP_093462379.1

20. Citrate transport in via Mn complex
   Citrate [extracellular space] + H+ [extracellular space] + Mn2+ [extracellular space] → Citrate [cytosol] + H+ [cytosol] + Mn2+ [cytosol]

21. Citrate transport in via Ni complex
   Citrate [extracellular space] + H+ [extracellular space] + Nickel [extracellular space] → Citrate [cytosol] + H+ [cytosol] + Nickel [cytosol]

22. Citrate transport in via Ca complex
   Calcium [extracellular space] + Citrate [extracellular space] + H+ [extracellular space] → Calcium [cytosol] + Citrate [cytosol] + H+ [cytosol]
   Genes: WP_093467049.1

23. Cobalt (Co+2) transport via diffusion (extracellular to cytoplasm)
   Co2+ [cytosol] ⇌ Co2+ [extracellular space]
   Genes: WP_093464481.1

24. L-carnitine transport via ABC system
   ATP [cytosol] + H2O [cytosol] + L-Carnitine [extracellular space] → ADP [cytosol] + L-Carnitine [cytosol] + H+ [cytosol] + Phosphate [cytosol]
   Genes: WP_093462374.1 and WP_093462376.1 and WP_093462378.1 and WP_093462379.1

25. Cytosine transport in via proton symport
   Cytosine [extracellular space] + H+ [extracellular space] → Cytosine [cytosol] + H+ [cytosol]
   Genes: WP_093462381.1

26. Diacetyl transport out via proton antiport
   H+ [extracellular space] + Diacetyl [cytosol] → H+ [cytosol] + Diacetyl [extracellular space]

27. Dihydroxyacetone transport via facilitated diffusion
   Dihydroxyacetone [extracellular space] ⇌ Dihydroxyacetone [cytosol]

28. Ethanolamine transport inout via proton symport
   Ethanolamine [extracellular space] + H+ [extracellular space] → Ethanolamine [cytosol] + H+ [cytosol]
   Genes: WP_093465996.1

29. Ethanesulfonate transport via ABC system
   ATP [cytosol] + H2O [cytosol] + Ethanesulfonate [extracellular space] → ADP [cytosol] + H+ [cytosol] + Phosphate [cytosol] + Ethanesulfonate [cytosol]
   Genes: WP_059148245.1 and WP_093469402.1 and WP_093470055.1

30. Iron (II) transport via ABC system
   ATP [cytosol] + H2O [cytosol] + Fe2+ [extracellular space] → ADP [cytosol] + Fe2+ [cytosol] + H+ [cytosol] + Phosphate [cytosol]
   Genes: WP_059145720.1 or (WP_093460041.1 and WP_093469509.1)

31. Iron (III) transport via ABC system, EC 3.6.3.30
   ATP [cytosol] + H2O [cytosol] + Fe3+ [extracellular space] → ADP [cytosol] + Fe3+ [cytosol] + H+ [cytosol] + Phosphate [cytosol]
   Genes: WP_093460041.1 and WP_093469509.1

32. Ferric iron uptake, plasma membrane
   Fe3+ [extracellular space] → Fe3+ [cytosol]
   Genes: WP_093461288.1 and WP_093461290.1 and WP_093461291.1

33. Iron  III  dicitrate transport via ABC system
   ATP [cytosol] + H2O [cytosol] + 2 Citrate [extracellular space] + Fe3+ [extracellular space] → ADP [cytosol] + 2 Citrate [cytosol] + Fe3+ [cytosol] + H+ [cytosol] + Phosphate [cytosol]
   Genes: WP_093461341.1 and WP_093462674.1 and WP_093467833.1

34. D-fructose transport via PEP:Pyr PTS
   Phosphoenolpyruvate [cytosol] + D-Fructose [extracellular space] → D-Fructose 1-phosphate [cytosol] + Pyruvate [cytosol]
   Genes: WP_093464074.1 or (WP_093464074.1 and WP_093468920.1)

35. D-fructose transport in via proton symport (periplasm)
   D-Fructose [periplasm] + H+ [periplasm] → D-Fructose [cytosol] + H+ [cytosol]
   Genes: WP_093464946.1

36. Fumarate reversible transport via symport
   Fumarate [extracellular space] + H+ [extracellular space] ⇌ Fumarate [cytosol] + H+ [cytosol]
   Genes: WP_093464770.1

37. D-galactonate transport via proton symport, reversible
   D-Galactonate [extracellular space] + H+ [extracellular space] ⇌ D-Galactonate [cytosol] + H+ [cytosol]
   Genes: WP_093460299.1 or WP_093465341.1

38. D galactose transport in via proton symport
   D-Galactose [extracellular space] + H+ [extracellular space] → D-Galactose [cytosol] + H+ [cytosol]
   Genes: WP_093469459.1

39. Galactitol transport via PEP:Pyr PTS
   Phosphoenolpyruvate [cytosol] + Galactitol [extracellular space] → Galactitol 1-phosphate [cytosol] + Pyruvate [cytosol]

40. D-galacturonate transport via proton symport, reversible
   D-Galacturonate [extracellular space] + H+ [extracellular space] ⇌ D-Galacturonate [cytosol] + H+ [cytosol]
   Genes: WP_093460299.1 or WP_093467392.1

41. D gluconate transport via proton symport
   H+ [extracellular space] + D Gluconate [extracellular space] → H+ [cytosol] + D Gluconate [cytosol]
   Genes: WP_093464286.1

42. D-gluconate transport via proton symport, reversible
   D-Gluconate [extracellular space] + H+ [extracellular space] ⇌ D-Gluconate [cytosol] + H+ [cytosol]
   Genes: WP_093469560.1

43. D-glucose transport via PEP:Pyr PTS
   Phosphoenolpyruvate [cytosol] + D-Glucose [extracellular space] → D-Glucose 6-phosphate [cytosol] + Pyruvate [cytosol]
   Genes: WP_014061042.1 and WP_093468922.1

44. D-glucuronate transport via proton symport, reversible
   D-Glucuronate [extracellular space] + H+ [extracellular space] ⇌ D-Glucuronate [cytosol] + H+ [cytosol]
   Genes: WP_093460299.1 or WP_093467392.1

45. L-glutamine transport via ABC system, EC 3.6.3.21
   ATP [cytosol] + H2O [cytosol] + L-Glutamine [extracellular space] → ADP [cytosol] + L-Glutamine [cytosol] + H+ [cytosol] + Phosphate [cytosol]
   Genes: (WP_059147812.1 and WP_093460701.1 and WP_093462070.1) or (WP_059147812.1 and WP_093464602.1 and WP_093467673.1) or (WP_059146743.1 and WP_059146744.1 and WP_093461830.1 and WP_093465510.1)

46. L-glutamate transport via ABC system, EC 3.6.3.21
   ATP [cytosol] + H2O [cytosol] + L-Glutamate [extracellular space] → ADP [cytosol] + L-Glutamate [cytosol] + H+ [cytosol] + Phosphate [cytosol]
   Genes: WP_059146648.1 and WP_093470745.1

47. L glutamate transport via proton symport  reversible
   L-Glutamate [extracellular space] + H+ [extracellular space] ⇌ L-Glutamate [cytosol] + H+ [cytosol]
   Genes: WP_093463738.1

48. Glucan transport via ATP transporter
   ATP [cytosol] + H2O [cytosol] + Beta-1,3/1,4-glucan (Barley, n=6, Glc beta1->3,4 Glc) [extracellular space] → ADP [cytosol] + H+ [cytosol] + Phosphate [cytosol] + Beta-1,3/1,4-glucan (Barley, n=6, Glc beta1->3,4 Glc) [cytosol]

49. Glucan transport via ATP transporter
   ATP [cytosol] + H2O [cytosol] + Beta-1,3/1,4-glucan (Barley, n=4, Glc beta1->3,4 Glc) [extracellular space] → ADP [cytosol] + H+ [cytosol] + Phosphate [cytosol] + Beta-1,3/1,4-glucan (Barley, n=4, Glc beta1->3,4 Glc) [cytosol]

50. Na+/glutamate symport
   L-Glutamate [extracellular space] + Sodium [extracellular space] → L-Glutamate [cytosol] + Sodium [cytosol]
   Genes: WP_093463738.1

51. Glycine betaine transport via ABC system
   ATP [cytosol] + H2O [cytosol] + Glycine betaine [extracellular space] → ADP [cytosol] + Glycine betaine [cytosol] + H+ [cytosol] + Phosphate [cytosol]
   Genes: WP_093462374.1 and WP_093462376.1 and WP_093462378.1 and WP_093462379.1

52. Glycine betaine transport via proton symport, reversible
   Glycine betaine [extracellular space] + H+ [extracellular space] ⇌ Glycine betaine [cytosol] + H+ [cytosol]
   Genes: WP_093470610.1

53. Sn-Glycerol 3-phosphate transport via ABC system, EC 3.6.3.20
   ATP [cytosol] + H2O [cytosol] + Glycerol 3-phosphate [extracellular space] → ADP [cytosol] + Glycerol 3-phosphate [cytosol] + H+ [cytosol] + Phosphate [cytosol]
   Genes: (WP_093461618.1 and WP_093465396.1 and WP_093469239.1) or (WP_078639616.1 and WP_093460867.1 and WP_093466475.1 and WP_093470349.1)

54. Glycerol transport via uniport (facilitated diffusion)
   Glycerol [extracellular space] → Glycerol [cytosol]
   Genes: WP_093460517.1

55. Hexanesulfonate transport via ABC system
   ATP [cytosol] + H2O [cytosol] + Hexanesulfonate [extracellular space] → ADP [cytosol] + H+ [cytosol] + Phosphate [cytosol] + Hexanesulfonate [cytosol]
   Genes: WP_059148245.1 and WP_093469402.1 and WP_093470055.1

56. Ydroxyphenylacetate transport in via proton symporter
   H+ [extracellular space] + 4-Hydroxyphenylacetate [extracellular space] ⇌ H+ [cytosol] + 4-Hydroxyphenylacetate [cytosol]
   Genes: WP_093469812.1

57. Hydroquinone transport inout via proton symport
   H+ [extracellular space] + Hydroquinone [extracellular space] ⇌ H+ [cytosol] + Hydroquinone [cytosol]

58. Inosine transport in via proton symport
   H+ [extracellular space] + Inosine [extracellular space] → H+ [cytosol] + Inosine [cytosol]
   Genes: WP_093462381.1

59. Inositol transport in via proton symport
   H+ [extracellular space] + Myo-Inositol [extracellular space] ⇌ H+ [cytosol] + Myo-Inositol [cytosol]
   Genes: WP_093466378.1

60. Isethionate transport via ABC system
   ATP [cytosol] + H2O [cytosol] + Isethionate [extracellular space] → ADP [cytosol] + H+ [cytosol] + Phosphate [cytosol] + Isethionate [cytosol]
   Genes: WP_059148245.1 and WP_093469402.1 and WP_093470055.1

61. Lactose transport via ABC system (import)
   ATP [cytosol] + H2O [cytosol] + Lactose [extracellular space] → ADP [cytosol] + H+ [cytosol] + Lactose [cytosol] + Phosphate [cytosol]
   Genes: WP_093459449.1 and WP_093461951.1 and WP_093466110.1

62. L LACt3
   L-Lactate [cytosol] + H+ [extracellular space] → H+ [cytosol] + L-Lactate [extracellular space]
   Genes: WP_093461424.1

63. Laminoribiose transport via ABC-transporter
   ATP [cytosol] + H2O [cytosol] + Laminaribiose [extracellular space] → ADP [cytosol] + H+ [cytosol] + Phosphate [cytosol] + Laminaribiose [cytosol]

64. L lysine transport out via proton antiport reversible
   L-Lysine [cytosol] + H+ [extracellular space] → H+ [cytosol] + L-Lysine [extracellular space]
   Genes: WP_093467635.1

65. D malate transport in via proton symport
   H+ [extracellular space] + D-Malate [extracellular space] → H+ [cytosol] + D-Malate [cytosol]

66. L malate reversible transport via proton symport
   H+ [extracellular space] + L-Malate [extracellular space] ⇌ H+ [cytosol] + L-Malate [cytosol]
   Genes: WP_093464770.1

67. Maltose transport via ABC system, EC 3.6.3.19
   ATP [cytosol] + H2O [cytosol] + Maltose [extracellular space] → ADP [cytosol] + H+ [cytosol] + Maltose [cytosol] + Phosphate [cytosol]
   Genes: WP_093459757.1 and WP_093460023.1 and WP_093468772.1

68. MALTHPabc
   ATP [cytosol] + H2O [cytosol] + Maltoheptaose [extracellular space] → ADP [cytosol] + H+ [cytosol] + Maltoheptaose [cytosol] + Phosphate [cytosol]

69. D-mannose transport via PEP:Pyr PTS
   Phosphoenolpyruvate [cytosol] + D-Mannose [extracellular space] → D-Mannose 6-phosphate [cytosol] + Pyruvate [cytosol]
   Genes: WP_093462306.1

70. Mannotetraose transport via ABC transporter
   ATP [cytosol] + H2O [cytosol] + Mannotetraose [extracellular space] → ADP [cytosol] + H+ [cytosol] + Phosphate [cytosol] + Mannotetraose [cytosol]

71. L-methionine transport via ABC system
   ATP [cytosol] + H2O [cytosol] + L-Methionine [extracellular space] → ADP [cytosol] + H+ [cytosol] + L-Methionine [cytosol] + Phosphate [cytosol]
   Genes: WP_093466077.1 and WP_093466078.1 and WP_093470626.1

72. Magnesium transport in/out via permease (no H+)
   Magnesium [extracellular space] → Magnesium [cytosol]
   Genes: WP_093464475.1 or WP_093464481.1

73. Methanesulfonate transport via ABC system
   ATP [cytosol] + H2O [cytosol] + Methanesulfonate [extracellular space] → ADP [cytosol] + H+ [cytosol] + Methanesulfonate [cytosol] + Phosphate [cytosol]
   Genes: WP_059148245.1 and WP_093469402.1 and WP_093470055.1

74. Sodium proton antiporter (H:NA is 2)
   Sodium [cytosol] + 2 H+ [extracellular space] → 2 H+ [cytosol] + Sodium [extracellular space]
   Genes: WP_093462936.1

75. O-antigen unit (O5) translocase
   H+ [periplasm] + Undecaprenyl diphosphate galactose-rhamnose-mannose-abequose-acetyl [cytosol] → H+ [cytosol] + Undecaprenyl diphosphate galactose-rhamnose-mannose-abequose-acetyl [periplasm]

76. O-antigen unit (O5) translocase
   Undecaprenyl diphosphate galactose-rhamnose-mannose-abequose-acetyl [periplasm] → Undecaprenyl diphosphate galactose-rhamnose-mannose-abequose-acetyl [extracellular space]

77. Pdima translocase
   Phthiocerol dimycocerosate A (Mtb) [cytosol] → Phthiocerol dimycocerosate A (Mtb) [extracellular space]

78. Phosphate transport via ABC system, EC 3.6.3.27
   ATP [cytosol] + H2O [cytosol] + Phosphate [extracellular space] → ADP [cytosol] + H+ [cytosol] + 2 Phosphate [cytosol]
   Genes: WP_093463590.1

79. L-proline transport via ABC system
   ATP [cytosol] + H2O [cytosol] + L-Proline [extracellular space] → ADP [cytosol] + H+ [cytosol] + Phosphate [cytosol] + L-Proline [cytosol]
   Genes: WP_093462374.1 and WP_093462376.1 and WP_093462378.1 and WP_093462379.1

80. Putrescine transport via ABC system, EC 3.6.3.31
   ATP [cytosol] + H2O [cytosol] + Putrescine [extracellular space] → ADP [cytosol] + H+ [cytosol] + Phosphate [cytosol] + Putrescine [cytosol]
   Genes: (WP_093465010.1 and WP_093470059.1 and WP_093470060.1 and WP_093470062.1) or (WP_093468907.1 and WP_093468908.1 and WP_093468910.1 and WP_093468911.1)

81. Raffinose transport in via proton symport
   H+ [extracellular space] + Raffinose [extracellular space] → H+ [cytosol] + Raffinose [cytosol]

82. SKMt2
   H+ [extracellular space] + Shikimate [extracellular space] ⇌ H+ [cytosol] + Shikimate [cytosol]
   Genes: WP_093460928.1

83. Sulfate transport in via proton symport
   H+ [extracellular space] + Sulfate [extracellular space] → H+ [cytosol] + Sulfate [cytosol]
   Genes: WP_093470821.1

84. Spermidine transport via ABC system, EC 3.6.3.31
   ATP [cytosol] + H2O [cytosol] + Spermidine [extracellular space] → ADP [cytosol] + H+ [cytosol] + Phosphate [cytosol] + Spermidine [cytosol]
   Genes: (WP_093465010.1 and WP_093470059.1 and WP_093470060.1 and WP_093470062.1) or (WP_093468907.1 and WP_093468908.1 and WP_093468910.1 and WP_093468911.1)

85. Sulfur diffusion
   Sulfur [extracellular space] ⇌ Sulfur [cytosol]
   Genes: none (spontaneous)

86. Sulfoacetate transport via ABC system
   ATP [cytosol] + H2O [cytosol] + Sulfoacetate [extracellular space] → ADP [cytosol] + H+ [cytosol] + Phosphate [cytosol] + Sulfoacetate [cytosol]
   Genes: WP_059148245.1 and WP_093469402.1 and WP_093470055.1

87. Tartrate/succinate antiporter
   Succinate [cytosol] + L-tartrate [extracellular space] ⇌ L-tartrate [cytosol] + Succinate [extracellular space]
   Genes: WP_093459855.1

88. Taurine transport via ABC system, EC 3.6.3.36
   ATP [cytosol] + H2O [cytosol] + Taurine [extracellular space] → ADP [cytosol] + H+ [cytosol] + Phosphate [cytosol] + Taurine [cytosol]
   Genes: WP_059148245.1 and WP_093469402.1 and WP_093470055.1

89. L threonine reversible transport via proton symport
   H+ [extracellular space] + L-Threonine [extracellular space] ⇌ H+ [cytosol] + L-Threonine [cytosol]
   Genes: WP_093462851.1

90. Uracil transport in via proton symport
   H+ [extracellular space] + Uracil [extracellular space] → H+ [cytosol] + Uracil [cytosol]
   Genes: WP_093465531.1 or WP_093466200.1

91. Urate permease
   H+ [extracellular space] + Urate [extracellular space] ⇌ H+ [cytosol] + Urate [cytosol]
   Genes: WP_093468700.1

92. Xanthine transport in via proton symport
   H+ [extracellular space] + Xanthine [extracellular space] → H+ [cytosol] + Xanthine [cytosol]
   Genes: WP_093468700.1

93. Xylotriose ABC transport
   ATP [cytosol] + H2O [cytosol] + Xylotriose [extracellular space] → ADP [cytosol] + H+ [cytosol] + Phosphate [cytosol] + Xylotriose [cytosol]

94. D-xylose transport via ABC system
   ATP [cytosol] + H2O [cytosol] + D-Xylose [extracellular space] → ADP [cytosol] + H+ [cytosol] + Phosphate [cytosol] + D-Xylose [cytosol]
   Genes: (WP_059148622.1 and WP_093466363.1 and WP_093470295.1) or (WP_093461508.1 and WP_093461510.1 and WP_093465327.1)

95. Oligo-xylan ABC transport
   ATP [cytosol] + H2O [cytosol] + Xylan (4 backbone units, 1 glcur side chain) [extracellular space] → ADP [cytosol] + H+ [cytosol] + Phosphate [cytosol] + Xylan (4 backbone units, 1 glcur side chain) [cytosol]

96. Xylobiose ABC transport
   ATP [cytosol] + H2O [cytosol] + Xylobiose [extracellular space] → ADP [cytosol] + H+ [cytosol] + Phosphate [cytosol] + Xylobiose [cytosol]

97. D-xylose transport in via proton symport
   H+ [extracellular space] + D-Xylose [extracellular space] → H+ [cytosol] + D-Xylose [cytosol]
   Genes: WP_093460098.1 or WP_093469459.1

98. Cadminum transport out via antiport
   Cadmium [cytosol] + H+ [extracellular space] + Potassium [extracellular space] → H+ [cytosol] + Potassium [cytosol] + Cadmium [extracellular space]
   Genes: WP_093465932.1

99. NAKtr
   Potassium [cytosol] + Sodium [extracellular space] → Sodium [cytosol] + Potassium [extracellular space]
   Genes: WP_093461855.1

100. Potassium ABC transporter, EC 3.6.3.12
   ATP [cytosol] + H2O [cytosol] + Potassium [extracellular space] → ADP [cytosol] + H+ [cytosol] + Potassium [cytosol] + Phosphate [cytosol]
   Genes: WP_093460541.1 and WP_093460543.1 and WP_093470160.1

101. Zinc transport out via antiport
   Zinc [cytosol] + H+ [extracellular space] + Potassium [extracellular space] → H+ [cytosol] + Potassium [cytosol] + Zinc [extracellular space]
   Genes: WP_093465932.1

102. Copper transport via ABC system, EC 3.6.3.4
   ATP [cytosol] + H2O [cytosol] + Cu2+ [extracellular space] → ADP [cytosol] + Cu2+ [cytosol] + H+ [cytosol] + Phosphate [cytosol]
   Genes: WP_093461926.1

103. Copper export via ATPase, EC 3.6.3.4
   ATP [cytosol] + Cu2+ [cytosol] + H2O [cytosol] → ADP [cytosol] + H+ [cytosol] + Phosphate [cytosol] + Cu2+ [extracellular space]
   Genes: WP_093461926.1 or WP_093463109.1

104. D-ribose transport via ABC system, EC 3.6.3.17
   ATP [cytosol] + H2O [cytosol] + D-Ribose [extracellular space] → ADP [cytosol] + H+ [cytosol] + Phosphate [cytosol] + D-Ribose [cytosol]
   Genes: (WP_093461931.1 and WP_093461932.1 and WP_093461935.1) or (WP_093461932.1 and WP_093461935.1 and WP_093466363.1 and WP_093470817.1)

105. D ribose transport out via ABC system
   ATP [cytosol] + H2O [cytosol] + D-Ribose [cytosol] → ADP [cytosol] + H+ [cytosol] + Phosphate [cytosol] + D-Ribose [extracellular space]
   Genes: WP_093461931.1 and WP_093461932.1 and WP_093461935.1

Subsystem: Transport